A KEGG organism pathway
Organism: Pseudomonas syringae pv. tomato DC3000 (Prokaryotes > Bacteria > other Gammaproteobacteria > Pseudomonas)
Genes are placed on KEGG's reference pathway by orthology. The organism may not use every step.

[Reactions]
- Chorismate <=> Isochorismate (R01717, EC 5.4.4.2). Catalysed by salicylate biosynthesis isochorismate synthase: pchA (PSPTO_2595).
- 2,3-Dihydroxybenzoate => Enterochelin. 6 ATP + 3 2,3-Dihydroxybenzoate + 3 L-Serine <=> Enterochelin + 6 AMP + 6 Diphosphate (R07644, EC 6.3.2.14). Catalysed by enterobactin synthetase component D / holo-[acyl-carrier protein] synthase: PSPTO_1675.
- Isochorismate => Salicylate. Isochorismate <=> Salicylate + Pyruvate (R06602, EC 4.2.99.21). Catalysed by isochorismate pyruvate lyase: pchB (PSPTO_2596).

[Other genes on the map]
- irp5 (PSPTO_2597): yersiniabactin synthetase, salicylate ligase component [K04783; EC 6.3.2.-]
- irp3 (PSPTO_2599): yersiniabactin synthetase, thiazolinyl reductase component [K04785]
- irp1 (PSPTO_2600): yersiniabactin polyketide/non-ribosomal peptide synthetase [K04786]
- PSPTO_2602: yersiniabactin non-ribosomal peptide synthetase [K04784]

[Compounds on the reference map, across all species]
Citrate; 2,3-Dihydroxybenzoate; 3,4-Dihydroxybenzoate; Chorismate; Spermidine; Salicylate; Isochorismate; 3-Dehydroshikimate; (2S,3S)-2,3-Dihydro-2,3-dihydroxybenzoate; Enterochelin; Vibriobactin; Pyochelin; Yersiniabactin; Mycobactin S; Corynebactin; Myxochelin A; Myxochelin B; 3,4-Dihydroxybenzoyl-[aryl-carrier protein]; (3,4-Dihydroxybenzoyl)adenylate; N-Citryl-spermidine; N1-(3,4-Dihydroxybenzoyl)-N8-citryl spermidine; N8,N'8-Citryl-bis(spermidine); N1-(3,4-Dihydroxybenzoyl)-N8,N'8-citryl-bis(spermidine); Petrobactin

Name of this pathway: Biosynthesis of siderophore group nonribosomal peptides - Pseudomonas syringae pv. tomato DC3000
KEGG pathway pst01053
Class: Metabolism > Metabolism of terpenoids and polyketides

[Related pathways]
- Phenylalanine, tyrosine and tryptophan biosynthesis
